Organism: Moschus moschiferus. Proteins placed by automatic annotation (unreviewed entries).

Sub-pathway: alpha-D-mannose 1-phosphate from D-fructose 6-phosphate
Step 1 of 2: mannose-6-phosphate isomerase (EC 5.3.1.8). Genes: MPI (A0A8C6E5Z1)
  D-mannose 6-phosphate = D-fructose 6-phosphate [RHEA:12356]
Step 2 of 2: phosphomannomutase (EC 5.4.2.8). Genes: ENSMMSG00000004264.1 (A0A8C6D344), ENSMMSG00000012355.1 (A0A8C6DHR7), PMM1 (A0A8C6DKI4)
  alpha-D-mannose 1-phosphate = D-mannose 6-phosphate [RHEA:11140]

Sub-pathway: GDP-alpha-D-mannose from alpha-D-mannose 1-phosphate (GTP route)
Step 1 of 1: mannose-1-phosphate guanylyltransferase (EC 2.7.7.13). Genes: GMPPB (A0A8C6E0S2)
  alpha-D-mannose 1-phosphate + GTP + H(+) = GDP-alpha-D-mannose + diphosphate [RHEA:15229]

Pathway: GDP-alpha-D-mannose biosynthesis (nucleotide-sugar biosynthesis) in Moschus moschiferus.
